Organism: Amborella trichopoda
Source: MapMan bin assignment (PLAZA 5.0)

Dihydroxyacetone phosphate reductase (1):
ATR1127G100

Glycerol-3-phosphate acyltransferase (1):
ATR0829G164

Lysophosphatidate acyltransferase (1):
ATR0579G167

MapMan bin: Lipid metabolism > glycerolipid biosynthesis > phosphatidate > plastidial phosphatidate biosynthesis
Identifier: 5.2.1.1
Parent bin: Lipid metabolism > glycerolipid biosynthesis > phosphatidate
Child terms with annotated genes: Lipid metabolism > glycerolipid biosynthesis > phosphatidate > plastidial phosphatidate biosynthesis > dihydroxyacetone phosphate reductase (SFD1) (1); Lipid metabolism > glycerolipid biosynthesis > phosphatidate > plastidial phosphatidate biosynthesis > glycerol-3-phosphate acyltransferase (ATS1) (1); Lipid metabolism > glycerolipid biosynthesis > phosphatidate > plastidial phosphatidate biosynthesis > lysophosphatidate acyltransferase (ATS2) (1)
